XMP biosynthesis via de novo pathway in Stieleria neptunia

Class: Purine metabolism. Proteins placed by automatic annotation (unreviewed entries).

Sub-pathway: XMP from IMP
Step 1 of 1: IMP dehydrogenase (EC 1.1.1.205). Genes: guaB (Enr13x_02480, A0A518HHZ1)
  IMP + NAD(+) + H2O = XMP + NADH + H(+) [RHEA:11708]
